Organism: Trifolium pratense
Source: MapMan bin assignment (PLAZA 5.0)

Genes assigned to this bin (3):
- TPR.G2174
- TPR.G13867
- TPR.G10388

MapMan bin: Photosynthesis > photophosphorylation > photosystem II > photosynthetic acclimation > acclimation factor activities > light-responsive regulatory protein (SEP)
Identifier: 1.1.1.5.5.3
Parent bin: Photosynthesis > photophosphorylation > photosystem II > photosynthetic acclimation > acclimation factor activities
